EMBL GEMs Halomonas shengliensis CGMCC 1 6444: 4 hydroxyphenylacetate catabolism
Organism: Halomonas shengliensis CGMCC 1 6444
6 reactions and 2 genes.
The model file names no subsystems; reactions are grouped by the subsystem or pathway that their identifiers have in BiGG, VMH, KEGG or MetaCyc, so a group may be only a fragment of its pathway.

- FADH2 + O2 + 4-Hydroxyphenylacetate → FAD + H2O + 3-4-Dihydroxyphenylacetate in the cytosol. 4 hydroxyphenylacetate 3 monooxygenase FADH2 (EC 1.14.14.9), encoded by WP_089679080.1.
- O2 + 3-4-Dihydroxyphenylacetate → H+ + 2-Hydroxy-5-carboxymethylmuconate-Semialdehyde in the cytosol. 3 4 dihydroxyphenylacetate 2 3 dioxygenase (EC 1.13.11.15), no gene assigned.
- H+ + NADH + O2 + 4-Hydroxyphenylacetate → H2O + NAD+ + 3-4-Dihydroxyphenylacetate in the cytosol. 4 hydroxyphenylacetate 3 monooxygenase nadh (EC 1.14.14.9), encoded by WP_089679080.1.
- H+ + 5-Carboxy-2-oxohept-3-enedioate → CO2 + 2-Hydroxyhepta-2-4-dienedioate in the cytosol. 5 carboxy 2 oxohept 3 enedioate decarboxylation, encoded by WP_089679596.1.
- H2O + 2-Hydroxyhepta-2-4-dienedioate → 4-Hydroxy-2-ketopimelate in the cytosol. 2hh24dd hydratase, no gene assigned.
- 4-Hydroxy-2-ketopimelate → Pyruvate + Succinic semialdehyde in the cytosol. 4h2kpi Lyase (EC 4.1.2.52), no gene assigned.